TCA cycle, glyoxylate bypass in Oleiphilus messinensis ME102

Genome GCF_002162375.1 (Gammaproteobacteria); 2 of 2 orthologous groups present.

- AceA, Isocitrate lyase (COG2224; EC 4.1.3.1): OLMES_RS25470 (WP_087463843.1, 533 aa)
- AceB, Malate synthase (COG2225; EC 2.3.3.9): OLMES_RS18745 (WP_087462666.1, 722 aa)
